Lipoic acid metabolism in Faecalimonas umbilicata (metagenomic species pangenome msp_0111)
Subsystem of Gut microbiome atlas model msp_0111, a genome-scale metabolic model of Faecalimonas umbilicata (metagenomic species pangenome msp_0111). It holds 3 reactions.
The model file names no subsystems; reactions are grouped by the subsystem or pathway that their identifiers have in BiGG, VMH, KEGG or MetaCyc, so a group may be only a fragment of its pathway.

- Octanoyl-ACP + Apoprotein -> H+ + ACP + Protein N6-(octanoyl)lysine in the cytosol. octanoyl-[acp]:protein N6-octanoyltransferase (EC 2.3.1.181), no gene assigned.
- ATP + H+ + Lipoate <-> PPi + Lipoyl-AMP in the cytosol. ATP:lipoate adenylyltransferase (EC 2.7.7.63), no gene assigned.
- Lipoyl-AMP + Apoprotein -> AMP + H+ + Protein N6-(lipoyl)lysine in the cytosol. rxn07585 (EC 2.7.7.63), no gene assigned.